Pathway: RNA polymerase - Stomatobaculum sp. F0698
KEGG pathway stom03020
Organism: Stomatobaculum sp. F0698 (Prokaryotes > Bacteria > Clostridia > Stomatobaculum)
Projected from a reference pathway through KEGG orthologs, so not all of it need apply to this organism.
Class: Genetic Information Processing > Transcription

## Genes
  QU660_08410: DNA-directed RNA polymerase subunit beta [K03043; EC 2.7.7.6]
  rpoC (QU660_08405): DNA-directed RNA polymerase subunit beta' [K03046; EC 2.7.7.6]
  QU660_01425: DNA-directed RNA polymerase subunit alpha [K03040; EC 2.7.7.6]
  rpoZ (QU660_04730): DNA-directed RNA polymerase subunit omega [K03060; EC 2.7.7.6]
